Wood-Ljungdahl Pathway in Eggerthella lenta 326I6NA
Subsystem of AGORA2 Eggerthella lenta 326I6NA, a genome-scale metabolic model of Eggerthella lenta 326I6NA, version 2.01. It holds 6 reactions.

- CO2 + CoA + Reduced ferredoxin + Methylcorrinoid iron sulfur protein -> Acetyl-CoA + Corrinoid Iron sulfur protein + Oxidized ferredoxin + H2O + H+ in the cytosol. CODH/Acetyl-CoA synthase (Wood-Ljundahl) (EC 2.3.1.169), no gene assigned.
- 5-Methyltetrahydrofolate + Corrinoid Iron sulfur protein <-> Methylcorrinoid iron sulfur protein + 5,6,7,8-Tetrahydrofolate in the cytosol. Methyltetrahydrofolate:corrinoid/iron-sulfur protein methyltransferase (MeTr) (EC 2.1.1.258), no gene assigned.
- CO2 + Reduced ferredoxin <-> Oxidized ferredoxin + Formate + H+ in the cytosol. Formate Dehydrogenase(Ferredoxin dependent), no gene assigned.
- Reduced ferredoxin + H+ + NADPH <-> Oxidized ferredoxin + 2 Hydrogen + NADP+ in the cytosol. Ferredoxin NADPH linked hydrogenase, no gene assigned.
- Reduced ferredoxin + H+ + NADH <-> Oxidized ferredoxin + 2 Hydrogen + NAD+ in the cytosol. Ferredoxin NADH linked hydrogenase, no gene assigned.
- Oxidized ferredoxin + 3 H+ + 5,10-Methylenetetrahydrofolate + 2 NADH <-> 5-Methyltetrahydrofolate + Reduced ferredoxin + 2 NAD+ in the cytosol. 5,10-methylenetetrahydrofolate reductase (Ferredoxin) Electron bifurcating (EC 1.5.7.1), no gene assigned.